DNA replication in Halogranum amylolyticum

Class: Genetic information processing. Proteins placed by automatic annotation (unreviewed entries).

Member: ribonucleoside-diphosphate reductase (EC 1.17.4.1). Genes: SAMN04487948_101256 (A0A1H8N2A9)
  a 2'-deoxyribonucleoside 5'-diphosphate + [thioredoxin]-disulfide + H2O = a ribonucleoside 5'-diphosphate + [thioredoxin]-dithiol [RHEA:23252]
